# Thiosulfate Disproportionation III (SMP0478571)

Organism: Cetobacterium somerae ATCC BAA-474
Category: Metabolite Pathway / Metabolic
Propagated by homology from SMP0002072

## Description
Thiosulfate sulfurtransferase (also known as rhodanese) can facilitate the transfer of a sulfur atom from sulfur donors to nucleophilic sulfur acceptors, and it has been found in many major phyla (prokaryotic and eukaryotic). The role of thiosulfate sulfurtransferase might be the detoxification of cyanide in both bacteria and mammals, or it might also involve in formation of prosthetic groups in iron-sulfur proteins. In this pathway, thiosulfate and hydrogen cyanide have been catalyzed by thiosulfate sulfurtransferase to form thiocyanate and sulfite. Sulfite is used in later sulfur metabolism.

## Proteins
ABC transporter

## Genes in the diagram
HMPREF0202_01752, HMPREF0202_01460, HMPREF0202_01899, HMPREF0202_01384, HMPREF0202_00031, HMPREF0202_02713, HMPREF0202_01380

## Compounds and other labels in the diagram
ABC Transporter; Adenosine diphosphate; Adenosine triphosphate; Hydrogen cyanide; Hydrogen Ion; Phosphate; Protein; Sulfite; Thiocyanate; Thiosulfate; Water